Organism: marine gamma proteobacterium HTCC2143. Proteins placed by automatic annotation (unreviewed entries).

Sub-pathway: (S)-tetrahydrodipicolinate from L-aspartate
Step 1 of 4: aspartate kinase (EC 2.7.2.4). Genes: GP2143_00060 (A0YHT2)
  L-aspartate + ATP = 4-phospho-L-aspartate + ADP [RHEA:23776]
Step 2 of 4: aspartate-semialdehyde dehydrogenase (EC 1.2.1.11). Genes: asd (GP2143_04755, A0YB01)
  L-aspartate 4-semialdehyde + phosphate + NADP(+) = 4-phospho-L-aspartate + NADPH + H(+) [RHEA:24284]
Step 3 of 4: 4-hydroxy-tetrahydrodipicolinate synthase (EC 4.3.3.7). Genes: dapA (GP2143_10727, A0YE32)
  L-aspartate 4-semialdehyde + pyruvate = (2S,4S)-4-hydroxy-2,3,4,5-tetrahydrodipicolinate + H2O + H(+) [RHEA:34171]
Step 4 of 4: 4-hydroxy-tetrahydrodipicolinate reductase (EC 1.17.1.8). Genes: dapB (GP2143_11569, A0YHG2)
  (S)-2,3,4,5-tetrahydrodipicolinate + NADP(+) + H2O = (2S,4S)-4-hydroxy-2,3,4,5-tetrahydrodipicolinate + NADPH + H(+) [RHEA:35331]
  (S)-2,3,4,5-tetrahydrodipicolinate + NAD(+) + H2O = (2S,4S)-4-hydroxy-2,3,4,5-tetrahydrodipicolinate + NADH + H(+) [RHEA:35323]

Sub-pathway: LL-2,6-diaminopimelate from (S)-tetrahydrodipicolinate (succinylase route)
Step 1 of 3: 2,3,4,5-tetrahydropyridine-2,6-dicarboxylate N-succinyltransferase (EC 2.3.1.117). Genes: dapD (GP2143_02199, A0YE61)
  (S)-2,3,4,5-tetrahydrodipicolinate + succinyl-CoA + H2O = (S)-2-succinylamino-6-oxoheptanedioate + CoA [RHEA:17325]
Step 3 of 3: succinyl-diaminopimelate desuccinylase (EC 3.5.1.18). Genes: dapE (GP2143_02194, A0YE60)
  N-succinyl-(2S,6S)-2,6-diaminopimelate + H2O = (2S,6S)-2,6-diaminopimelate + succinate [RHEA:22608]

Sub-pathway: DL-2,6-diaminopimelate from LL-2,6-diaminopimelate
Step 1 of 1: diaminopimelate epimerase (EC 5.1.1.7). Genes: dapF (GP2143_15861, A0Y9E2)
  (2S,6S)-2,6-diaminopimelate = meso-2,6-diaminopimelate [RHEA:15393]

Sub-pathway: L-lysine from DL-2,6-diaminopimelate
Step 1 of 1: diaminopimelate decarboxylase (EC 4.1.1.20). Genes: lysA (GP2143_15866, A0Y9E3)
  meso-2,6-diaminopimelate + H(+) = L-lysine + CO2 [RHEA:15101]

Pathway: L-lysine biosynthesis via DAP pathway (amino-acid biosynthesis) in marine gamma proteobacterium HTCC2143.
